Organism: Dioscorea dumetorum
Source: MapMan bin assignment (PLAZA 5.0)

Doa10 E3 ligase complex (5):
DDU430G0097, DDU256G0219, DDU430G0056, DDU526G0058, DDU911G0014

MapMan bin: Protein homeostasis > ubiquitin-proteasome system > N-degron pathways > Ac/N-degron pathway
Identifier: 19.2.1.1
Parent bin: Protein homeostasis > ubiquitin-proteasome system > N-degron pathways
Child terms with annotated genes: Protein homeostasis > ubiquitin-proteasome system > N-degron pathways > Ac/N-degron pathway > Doa10 E3 ubiquitin ligase complex (5)
